KBase model GCF_001652565.1: Inositol phosphate metabolism
Organism: Shinella sp. HZN7
5 reactions and 8 genes.
The model file names no subsystems; reactions are grouped by the subsystem or pathway that their identifiers have in BiGG, VMH, KEGG or MetaCyc, so a group may be only a fragment of its pathway.

- H2O + Inositol 1-phosphate => Phosphate + L-Inositol in the cytosol. 1D-myo-Inositol 1-phosphate phosphohydrolase (EC 3.1.3.25), encoded by shn_RS26575 and shn_RS15185 and shn_RS26595.
- H2O + Inositol 4-phosphate => Phosphate + L-Inositol in the cytosol. 1D-myo-Inositol 4-phosphate phosphohydrolase (EC 3.1.3.25), encoded by shn_RS26595 and shn_RS15185 and shn_RS26575.
- 2-Inosose => H2O + DKDI in the cytosol. 2,4,6/3,5-Pentahydroxycyclohexanone hydro-lyase (EC 4.2.1.44), encoded by shn_RS17525 and shn_RS05775.
- H2O + DKDI => H+ + 5-Deoxy glucuronic acid in the cytosol. 3D-(3,5/4)-Trihydroxycyclohexane-1,2-dione acylhydrolase (decyclizing) (EC 3.7.1.-, 3.7.1.22), encoded by shn_RS17450 and shn_RS05780.
- 5-Deoxy glucuronic acid <=> DKH in the cytosol. 5-Deoxy-glucuranate isomerase (EC 5.3.1.-), encoded by shn_RS05770.